9925 (GEMsforTrophicLevels): Cholesterol biosynthesis 3 (Kandustch-Russell pathway)
Organism: Capra hircus
16 reactions and 11 genes.

1. HMR_1535, EC 1.3.1.72
   H+ + lanosterol + NADPH → 24,25-dihydrolanosterol + NADP+  (cytosol)
   Genes: DHCR24

2. Sterol 14Alpha-Demethylase (HMR_1536), EC 1.14.13.70
   24,25-dihydrolanosterol + H+ + NADPH + O2 → 4,4-dimethyl-14alpha-hydroxymethyl-5alpha-cholesta-8-en-3beta-ol + H2O + NADP+  (cytosol)
   Genes: CYP51A1

3. Sterol 14Alpha-Demethylase (HMR_1538), EC 1.14.13.70
   4,4-dimethyl-14alpha-hydroxymethyl-5alpha-cholesta-8-en-3beta-ol + H+ + NADPH + O2 → 4,4-dimethyl-14alpha-formyl-5alpha-cholesta-8-en-3beta-ol + 2 H2O + NADP+  (cytosol)
   Genes: CYP51A1

4. Sterol 14Alpha-Demethylase (HMR_1539), EC 1.14.13.70
   4,4-dimethyl-14alpha-formyl-5alpha-cholesta-8-en-3beta-ol + NADPH + O2 → 4,4-dimethyl-5alpha-cholesta-8,14-dien-3-beta-ol + formate + H2O + NADP+  (cytosol)
   Genes: CYP51A1

5. Delta14-Sterol Reductase (HMR_1540), EC 1.3.1.70
   4,4-dimethyl-5alpha-cholesta-8,14-dien-3-beta-ol + H+ + NADPH → 4,4-dimethyl-5alpha-cholesta-8-en-3-beta-ol + NADP+  (cytosol)
   Genes: TM7SF2 or LBR
   Evidence: PMID 11111101

6. Methylsterol Monooxygenase (HMR_1543), EC 1.14.13.72
   4,4-dimethyl-5alpha-cholesta-8-en-3-beta-ol + H+ + NADPH + O2 → 4alpha-hydroxymethyl-4beta-methyl-5alpha-cholesta-8-en-3beta-ol + H2O + NADP+  (cytosol)
   Genes: FAXDC2 or MSMO1

7. Methylsterol Monooxygenase (HMR_1544), EC 1.14.13.72
   4alpha-hydroxymethyl-4beta-methyl-5alpha-cholesta-8-en-3beta-ol + H+ + NADPH + O2 → 4alpha-formyl-4beta-methyl-5alpha-cholesta-8-en-3beta-ol + 2 H2O + NADP+  (cytosol)
   Genes: FAXDC2 or MSMO1

8. Methylsterol Monooxygenase (HMR_1545), EC 1.14.13.72
   4alpha-formyl-4beta-methyl-5alpha-cholesta-8-en-3beta-ol + H+ + NADPH + O2 → 4alpha-carboxy-4beta-methyl-5alpha-cholesta-8-en-3beta-ol + H2O + NADP+  (cytosol)
   Genes: FAXDC2 or MSMO1

9. 3Beta-Hydroxysteroid-4Alpha-Carboxylate 3-Dehydrogenase (Decarboxylating) (HMR_1546), EC 1.1.1.170
   4alpha-carboxy-4beta-methyl-5alpha-cholesta-8-en-3beta-ol + NADP+ → 4alpha-methyl-5alpha-cholesta-8-en-3-one + CO2 + H+ + NADPH  (cytosol)
   Genes: NSDHL

10. 3Beta-Hydroxysteroid 3-Dehydrogenase (HMR_1547), EC 1.1.1.270
   4alpha-methyl-5alpha-cholesta-8-en-3-one + H+ + NADPH → 4alpha-methyl-cholesta-8-enol + NADP+  (cytosol)
   Genes: HSD17B7

11. Methylsterol Monooxygenase (HMR_1548), EC 1.14.13.72
   4alpha-methyl-cholesta-8-enol + H+ + NADPH + O2 → 4alpha-hydroxymethyl-5alpha-cholesta-8-en-3beta-ol + H2O + NADP+  (cytosol)
   Genes: FAXDC2 or MSMO1

12. Methylsterol Monooxygenase (HMR_1549), EC 1.14.13.72
   4alpha-hydroxymethyl-5alpha-cholesta-8-en-3beta-ol + H+ + NADPH + O2 → 4alpha-formyl-5alpha-cholesta-8-en-3beta-ol + 2 H2O + NADP+  (cytosol)
   Genes: FAXDC2 or MSMO1

13. Methylsterol Monooxygenase (HMR_1550), EC 1.14.13.72
   4alpha-formyl-5alpha-cholesta-8-en-3beta-ol + H+ + NADPH + O2 → 4alpha-carboxy-5alpha-cholesta-8-en-3beta-ol + H2O + NADP+  (cytosol)
   Genes: FAXDC2 or MSMO1

14. 3Beta-Hydroxysteroid-4Alpha-Carboxylate 3-Dehydrogenase (Decarboxylating) (HMR_1551), EC 1.1.1.170
   4alpha-carboxy-5alpha-cholesta-8-en-3beta-ol + NADP+ → 5alpha-cholesta-8-en-3-one + CO2 + H+ + NADPH  (cytosol)
   Genes: NSDHL

15. 3Beta-Hydroxysteroid 3-Dehydrogenase (HMR_1552), EC 1.1.1.270
   5alpha-cholesta-8-en-3-one + H+ + NADPH → cholestenol + NADP+  (cytosol)
   Genes: HSD17B7

16. HMR_1553, EC 5.3.3.5
   cholestenol → lathosterol  (cytosol)
   Genes: LOC102175554 or ENSCHIG00000009647 or EBP
   Evidence: PMID 11111101, 12133002, 4475632, 5810070